MapMan bin: Cell cycle organisation > organellar DNA replication > DNA recombination > recombination mediator (RAD52)
Species: Selaginella moellendorffii
Database: MapMan bin assignment (PLAZA 5.0)
Identifier: 13.5.7.2
Parent bin: Cell cycle organisation > organellar DNA replication > DNA recombination

Genes assigned to this bin (1):
- SMO358G0157
